Organism: Sequoiadendron giganteum
Source: MapMan bin assignment (PLAZA 5.0)

Lipid exporter (4):
SEGI_00988, SEGI_17056, SEGI_29974, SEGI_32738

Wax lipid exporter (2):
SEGI_17056, SEGI_32738

MapMan bin: Cell wall organisation > cutin and suberin > export
Identifier: 21.9.4
Parent bin: Cell wall organisation > cutin and suberin
Child terms with annotated genes: Cell wall organisation > cutin and suberin > export > suberin/cutin lipid exporter (DSO) (4); Cell wall organisation > cutin and suberin > export > wax lipid exporter (CER5) (2)
